Organism: Cyanobium gracile PCC 6307, genome GCF_000316515.1 (Cyanobacteriota); 11 of 11 orthologous groups of one pathway present.

- MurA, UDP-N-acetylglucosamine enolpyruvyl transferase (COG0766; EC 2.5.1.7): CYAGR_RS06320 (WP_043325501.1, 435 aa)
  phosphoenolpyruvate + UDP-N-acetyl-alpha-D-glucosamine = UDP-N-acetyl-3-O-(1-carboxyvinyl)-alpha-D-glucosamine + phosphate
- MurB, UDP-N-acetylmuramate dehydrogenase (COG0812; 1.3.1.98): CYAGR_RS10980 (WP_015109882.1, 297 aa)
  UDP-N-acetyl-alpha-D-muramate + NADP(+) = UDP-N-acetyl-3-O-(1-carboxyvinyl)-alpha-D-glucosamine + NADPH + H(+)
- MurC, UDP-N-acetylmuramate-alanine ligase (COG0773; EC 6.3.2.8): CYAGR_RS10975 (WP_043327064.1, 482 aa)
  UDP-N-acetyl-alpha-D-muramate + L-alanine + ATP = UDP-N-acetyl-alpha-D-muramoyl-L-alanine + ADP + phosphate + H(+)
- MurD, UDP-N-acetylmuramoylalanine-D-glutamate ligase (COG0771; EC 6.3.2.9): CYAGR_RS14805 (WP_015110653.1, 472 aa)
  UDP-N-acetyl-alpha-D-muramoyl-L-alanine + D-glutamate + ATP = UDP-N-acetyl-alpha-D-muramoyl-L-alanyl-D-glutamate + ADP + phosphate + H(+)
- MurE, UDP-N-acetylmuramyl tripeptide synthase (COG0769; EC 6.3.2.13): CYAGR_RS06250 (WP_043326671.1, 508 aa)
  UDP-N-acetyl-alpha-D-muramoyl-L-alanyl-D-glutamate + meso-2,6-diaminopimelate + ATP = UDP-N-acetyl-alpha-D-muramoyl-L-alanyl-gamma-D-glutamyl-meso-2,6-diaminopimelate + ADP + phosphate + H(+)
- MurF, UDP-N-acetylmuramyl pentapeptide synthase (COG0770; EC 6.3.2.10): CYAGR_RS01570 (WP_245552697.1, 457 aa)
  UDP-N-acetyl-alpha-D-muramoyl-L-alanyl-gamma-D-glutamyl-L-lysine + D-alanyl-D-alanine + ATP = UDP-N-acetyl-alpha-D-muramoyl-L-alanyl-gamma-D-glutamyl-L-lysyl-D-alanyl-D-alanine + ADP + phosphate + H(+)
- Rfe, UDP-N-acetylmuramyl pentapeptide phosphotransferase/UDP-N-acetylglucosamine-1-phosphate transferase (COG0472; EC 2.7.8.13): CYAGR_RS05770 (WP_015108849.1, 312 aa), CYAGR_RS09750 (WP_015109638.1, 360 aa), CYAGR_RS11335 (WP_015109951.1, 358 aa)
  UDP-N-acetyl-alpha-D-muramoyl-L-alanyl-gamma-D-glutamyl-L-lysyl-D-alanyl-D-alanine + di-trans,octa-cis-undecaprenyl phosphate = Mur2Ac(oyl-L-Ala-gamma-D-Glu-L-Lys-D-Ala-D-Ala)-di-trans,octa-cis-undecaprenyl diphosphate + UMP
- MurG, UDP-N-acetylglucosamine:LPS N-acetylglucosamine transferase (COG0707; EC 2.4.1.227): CYAGR_RS13020 (WP_015110297.1, 360 aa), CYAGR_RS17605 (WP_015108013.1, 497 aa)
  Mur2Ac(oyl-L-Ala-gamma-D-Glu-L-Lys-D-Ala-D-Ala)-di-trans,octa-cis-undecaprenyl diphosphate + UDP-N-acetyl-alpha-D-glucosamine = beta-D-GlcNAc-(1->4)-Mur2Ac(oyl-L-Ala-gamma-D-Glu-L-Lys-D-Ala-D-Ala)-di-trans,octa-cis-undecaprenyl diphosphate + UDP + H(+)
- MurI, Glutamate racemase (COG0796; EC 5.1.1.3): CYAGR_RS01865 (WP_015108063.1, 274 aa)
  L-glutamate = D-glutamate
- DdlA, D-alanine-D-alanine ligase (COG1181; EC 6.3.2.4): CYAGR_RS06380 (WP_015108975.1, 371 aa)
  2 D-alanine + ATP = D-alanyl-D-alanine + ADP + phosphate + H(+)
- Alr, Alanine racemase (COG0787; EC 5.1.1.1): CYAGR_RS08685 (WP_015109430.1, 407 aa)
  L-alanine = D-alanine

Pathway or system: Mureine biosynthesis.
